Sulfur Metabolism (Ethanesulfonate) (SMP0422725)

Organism: Paraprevotella xylaniphila YIT 11841
Category: Metabolite Pathway / Metabolic
Propagated by homology from SMP0000942

Summary
The sulfur metabolism pathway starts in three possible ways. The first is the uptake of sulfate through an active transport reaction via a sulfate transport system containing an ATP-binding protein which hydrolyses ATP. Sulfate is converted by the sulfate adenylyltransferase enzymatic complex to adenosine phosphosulfate through the addition of adenine from a molecule of ATP, along with one phosphate group. Adenosine phosphosulfate is further converted to phoaphoadenosine phosphosulfate through an ATP hydrolysis and dehydrogenation reaction by the adenylyl-sulfate kinase. Phoaphoadenosine phosphosulfate is finally dehydrogenated and converted to sulfite by phosphoadenosine phosphosulfate reductase. This reaction requires magnesium, and adenosine 3',5'-diphosphate is the bi-product. A thioredoxin is also oxidized. Sulfite can also be produced from the dehydrogenation of cyanide along with the conversion of thiosulfate to thiocyanate by the thiosulfate sulfurtransferase enzymatic complex. Sulfite next undergoes a series of reactions that lead to the production of pyruvic acid, which is a precursor for pathways such as gluconeogenesis. The first reaction in this series is the conversion of sulfite to hydrogen sulfide through hygrogenation and the deoxygenation of sulfite to form a water molecule. The reaction is catalyzed by the sulfite reductase [NADPH] flavoprotein alpha and beta components. Siroheme, 4Fe-4S, flavin mononucleotide, and FAD function as cofactors or prosthetic groups. Hydrogen sulfide next undergoes dehydrogenation in a reversible reaction to form L-Cysteine and acetic acid, via the cysteine synthase complex and the coenzyme pyridoxal 5'-phosphate. L-Cysteine is dehydrogenated and converted to 2-aminoacrylic acid (a bronsted acid) and hydrogen sulfide(which may be reused) by a larger enzymatic complex composed of cysteine synthase A/B, protein malY, cystathionine-β-lyase, and tryptophanase, along with the coenzyme pyridoxal 5'-phosphate. 2-aminoacrylic acid isomerizes to 2-iminopropanoate, which along with a water molecule and a hydrogen ion is lastly converted to pyruvic acid and ammonium in a spontaneous fashion. The second possible initial starting point for sulfur metabolism is the import of taurine(an alternate sulfur source) into the cytoplasm via the taurine ABC transporter complex. Taurine, oxoglutaric acid, and oxygen are converted to sulfite by the alpha-ketoglutarate-dependent taurine dioxygenase. Carbon dioxide, succinic acid, and aminoacetaldehyde are bi-products of this reaction. Sulfite next enters pyruvic acid synthesis as already described. The third variant of sulfur metabolism starts with the import of an alkyl sulfate, in this case 1-butanesulfonate, into the cytoplasm via an aliphatic sulfonate ABC transporter complex which hydrolyses ATP. 1-butanesulfonate is dehydrogenated and along with oxygen is converted to sulfite and betaine aldehyde by the FMNH2-dependent alkanesulfonate monooxygenase enzyme. Water and flavin mononucleotide(which is used in a subsequent reaction as a prosthetic group) are also produced. Sulfite is next converted to pyruvic acid by the process already described.

Reactions among these elements
1. 2-Aminoacrylic acid => 2-iminopropanoate
2. 2-iminopropanoate + Water + Hydrogen Ion => Ammonium + Pyruvic acid
3. O-Acetylserine + Hydrogen sulfide => Hydrogen Ion + Acetic acid + L-Cysteine; catalysed by cysteine synthase
4. O-Acetylserine => Hydrogen Ion + Acetic acid + L-Cysteine; catalysed by cysteine synthase
5. Adenosine triphosphate + Adenosine phosphosulfate => Adenosine diphosphate + Phosphoadenosine phosphosulfate; catalysed by Adenylyl-sulfate kinase

Proteins
Glycine betaine/L-proline transport ATP-binding protein proV; Sulfate adenylyltransferase subunit 2; Sulfate adenylyltransferase subunit 1; Adenylyl-sulfate kinase; 3-isopropylmalate dehydrogenase; Thiol peroxidase; Cysteine synthase; 3'(2'),5'-bisphosphate nucleotidase cysQ; Glutamate synthase; Pyruvate dehydrogenase

Genes in the diagram
HMPREF9442_03190, HMPREF9442_03189, cysD, HMPREF9442_00580, HMPREF9442_01588

Compounds and other labels in the diagram
2-Aminoacrylic acid; 2-iminopropanoate; 3-isopropylmalate dehydrogenase ; Acetic acid; Acetylhomoserine; Adenosine 3',5'-diphosphate; Adenosine diphosphate; Adenosine phosphosulfate; Adenosine triphosphate; Aminoacetaldehyde; Ammonium; Carbon dioxide; Cyanide;  ethanesulfonate; Flavin Mononucleotide; FMNH2; Glycine; Hydrogen Ion; Hydrogen sulfide; L-Cysteine; Magnesium; NADP; NADPH; O-Acetylserine; oxidized thioredoxin ; Oxoglutaric acid; Oxygen; Phosphate; Phosphoadenosine phosphosulfate; Protein; Pyridoxal 5'-phosphate; Pyrophosphate; Pyruvic acid; reduced thioredoxin; Succinic acid; Sulfate; Sulfite; Taurine; Thiocyanate; Thiosulfate; Water; Betaine aldehyde